# Lipid metabolism > lipid degradation > sphingolipid degradation > ceramidase activities > neutral ceramidase (NCER)

Organism: Amborella trichopoda
Source: MapMan bin assignment (PLAZA 5.0)

Genes assigned to this bin (2):
- ATR0661G568
- ATR0618G176

Identifier: 5.7.5.2.1
Parent bin: Lipid metabolism > lipid degradation > sphingolipid degradation > ceramidase activities
